Molybdopterin biosynthesis in Flavobacterium sangjuense

Class: Cofactor biosynthesis. Proteins placed by automatic annotation (unreviewed entries).

Member: molybdopterin molybdotransferase (EC 2.10.1.1). Genes: moeA (GS03_01465, A0A4P7PTF8)
  adenylyl-molybdopterin + molybdate = Mo-molybdopterin + AMP + H(+) [RHEA:35047]
Member: GTP 3',8-cyclase (EC 4.1.99.22). Genes: moaA (GS03_01471, A0A4P7PUP3)
  GTP + AH2 + S-adenosyl-L-methionine = (8S)-3',8-cyclo-7,8-dihydroguanosine 5'-triphosphate + 5'-deoxyadenosine + L-methionine + A + H(+) [RHEA:49576]
Other members. Genes: GS03_01470 (A0A4P7PSR5)
